linoleate biosynthesis I (plants)

Organism: Vitis vinifera
Source: GrapeCyc enzyme list, placed on PMN pathways by enzyme name (computationally predicted pathway/genome database)

Identifier: PWY-5995
Pathway class: Linoleate Biosynthesis
Linked pathways: oleoyl-CoA -> oleate biosynthesis I (plants); a [glycerolipid]-linoleate -> α-linolenate biosynthesis I (plants and red algae)
Evidence in the reference record: curator inference

Summary (from the reference record of this pathway):
Linoleate (18:2) is a polyunsaturated fatty acid that is abundant in many vegetable oils, especially safflower and sunflower oils. It is an essential dietary requirement for all mammals that lack the delta12 desaturase that produces it. Linolenate (18:3), a further desaturated form from linoleate is the precursor of plant hormone jasmonic acids. Linoleate is derived from oleate (18:1). The second double bound was inserted after oleate is attached to lipids (see glycolipid desaturation, phospholipid desaturation). As depicted here, free oleate after released from oleoyl-[acp], is activated as oleoyl-CoA. Oleoyl-CoA is then incorporated into lipids and is further desaturated to linoleoyl groups.

Steps:
1. oleoyl-CoA + a glycerolipid <=> a [glycerolipid]-oleate + coenzyme A (EC 2.3.1.23; RXN-9670)
   no enzyme is linked to this step in the database
2. a [glycerolipid]-oleate + 2 reduced ferredoxin [iron-sulfur] cluster + dioxygen + 2 H+ => a [glycerolipid]-linoleate + 2 oxidized ferredoxin [iron-sulfur] cluster + 2 H2O (EC 1.14.19.23; RXN-16036)
   no enzyme is linked to this step in the database
3. a [glycerolipid]-oleate + 2 ferrocytochrome b5 + dioxygen + 2 H+ => a [glycerolipid]-linoleate + 2 ferricytochrome b5 + 2 H2O (EC 1.14.19.22; RXN-9669)
   enzyme: oleoyl-lipid 12-desaturase, encoded by Vitvi11g00672
   follows step 1
4. a [glycerolipid]-linoleate + coenzyme A => linoleoyl-CoA + a glycerolipid (EC 2.3.1.23; RXN-16045)
   no enzyme is linked to this step in the database
   follows step 2

Genes (1): Vitvi11g00672
